Organism: Perkinsus marinus ATCC 50983. Proteins placed by automatic annotation (unreviewed entries).

Other members. Genes: Pmar_PMAR005347 (C5KBB0), Pmar_PMAR023628 (C5KCV3)

Pathway: protein neddylation (protein modification) in Perkinsus marinus ATCC 50983.
